A KEGG organism pathway
Organism: Kosakonia oryzae (Prokaryotes > Bacteria > Enterobacteria > Kosakonia)
The steps and any description are KEGG's general ones. This genome's genes are matched to them by orthology.

[Reactions]
  O-1-Alk-1-enyl-2-acyl-sn-glycero-3-phosphoethanolamine => 1-(1-Alkenyl)-sn-glycero-3-phosphoethanolamine. O-1-Alk-1-enyl-2-acyl-sn-glycero-3-phosphoethanolamine + H2O <=> 1-(1-Alkenyl)-sn-glycero-3-phosphoethanolamine + Carboxylate (R07379, EC 3.1.1.4). Catalysed by phospholipase A1/A2: pldA (AWR26_24100).
  1-Radyl-2-acyl-sn-glycero-3-phosphocholine => 1-Organyl-2-lyso-sn-glycero-3-phosphocholine. 1-Radyl-2-acyl-sn-glycero-3-phosphocholine + H2O <=> 1-Organyl-2-lyso-sn-glycero-3-phosphocholine + Carboxylate (R07387, EC 3.1.1.4). Catalysed by phospholipase A1/A2: pldA.

The pathway described above: Ether lipid metabolism - Kosakonia oryzae
KEGG pathway kor00565
Class: Metabolism > Lipid metabolism
